# Aminobenzoate degradation - Klebsiella grimontii
KEGG pathway kgr00627
Organism: Klebsiella grimontii (Prokaryotes > Bacteria > Enterobacteria > Klebsiella)
Genes are placed on KEGG's reference pathway by orthology. The organism may not use every step.
Class: Metabolism > Xenobiotics biodegradation and metabolism

## Reactions
* Benzoyl phosphate => Benzoate. Benzoyl phosphate + H2O <=> Benzoate + Orthophosphate (R01421, EC 3.6.1.7). Catalysed by acylphosphatase: yccX (JJJ10_18170).
* 4-Hydroxybenzaldehyde => 4-Hydroxybenzoate. 4-Hydroxybenzaldehyde + NAD+ + H2O <=> 4-Hydroxybenzoate + NADH + H+ (R01293, EC 1.2.1.28). Catalysed by benzaldehyde dehydrogenase (NAD): JJJ10_14895.
* 4-Hydroxyphenylglyoxylate => 4-Hydroxybenzaldehyde. 4-Hydroxyphenylglyoxylate <=> 4-Hydroxybenzaldehyde + CO2 (R02672, EC 4.1.1.7). Catalysed by benzoylformate decarboxylase: JJJ10_15330.
* alpha-Oxo-benzeneacetic acid => Benzaldehyde. alpha-Oxo-benzeneacetic acid <=> Benzaldehyde + CO2 (R01764, EC 4.1.1.7). Catalysed by benzoylformate decarboxylase: JJJ10_15330.
* Benzaldehyde => Benzoate. Benzaldehyde + NAD+ + H2O <=> Benzoate + NADH + H+ (R01419, EC 1.2.1.28). Catalysed by benzaldehyde dehydrogenase (NAD): JJJ10_14895.
* Phenol => 4-Hydroxybenzoate. 4-Hydroxybenzoate <=> Phenol + CO2 (R01238, EC 4.1.1.61). Catalysed by vanillate/4-hydroxybenzoate decarboxylase subunit C: JJJ10_05975; flavin prenyltransferase: JJJ10_04825, JJJ10_05970, JJJ10_08000, JJJ10_09810; vanillate/4-hydroxybenzoate decarboxylase subunit D: JJJ10_05980.
* Crotonoyl-CoA => (S)-3-Hydroxybutanoyl-CoA. (S)-3-Hydroxybutanoyl-CoA <=> Crotonoyl-CoA + H2O (R03026, EC 4.2.1.17). Catalysed by enoyl-CoA hydratase: JJJ10_15235.
* Benzamide => Benzoate. Benzamide + H2O <=> Benzoate + Ammonia (R05590, EC 3.5.1.4). Catalysed by amidase: JJJ10_20480, JJJ10_24400.
* Gallate => 1,2,3-Trihydroxybenzene. Gallate <=> 1,2,3-Trihydroxybenzene + CO2 (R03247, EC 4.1.1.59). Catalysed by gallate decarboxylase subunit C: JJJ10_04830, JJJ10_09815, JJJ10_21390.
